# FGFR1
Organism: Homo sapiens

Predicted complexes listed under this subunit:
- FGFR1, GREM2 [hu.MAP3]
- FGFR1, FGFR2, FGFR3 [hu.MAP2]
- FGFR1, FGFR2, FGFR3, C8orf74 [hu.MAP2]
- LRRN2, MT-ND6, FGFR1, FGFR2, FGFR3, ROR1, IGDCC3, JAM3, CLEC4A [hu.MAP3]
- LRRN2, MT-ND6, FGFR1, FGFR2, FGFR3, ROR1, IGDCC3, SECTM1, JAM3, CLEC4A [hu.MAP3]
- MT-ND6, FGFR1, FGFR2, FGFR3, SIRPA, ROR1, IGDCC3, SECTM1, JAM3, CLEC4A [hu.MAP3]